Organism: Silvibacterium dinghuense. Proteins placed by automatic annotation (unreviewed entries).

Sub-pathway: chorismate from D-erythrose 4-phosphate and phosphoenolpyruvate
Step 1 of 7: 3-deoxy-7-phosphoheptulonate synthase (EC 2.5.1.54). Genes: ESZ00_05775 (A0A4Q1SLS3)
  D-erythrose 4-phosphate + phosphoenolpyruvate + H2O = 7-phospho-2-dehydro-3-deoxy-D-arabino-heptonate + phosphate [RHEA:14717]
Step 2 of 7: 3-dehydroquinate synthase (EC 4.2.3.4). Genes: aroB (ESZ00_13235, A0A4Q1SE39)
  7-phospho-2-dehydro-3-deoxy-D-arabino-heptonate = 3-dehydroquinate + phosphate [RHEA:21968]
Step 3 of 7: 3-dehydroquinate dehydratase (EC 4.2.1.10); shikimate dehydrogenase (NADP(+)) (EC 1.1.1.25). Genes: aroE (ESZ00_05500, A0A4Q1SLQ3)
  3-dehydroquinate = 3-dehydroshikimate + H2O [RHEA:21096]
  shikimate + NADP(+) = 3-dehydroshikimate + NADPH + H(+) [RHEA:17737]
Step 5 of 7: shikimate kinase (EC 2.7.1.71). Genes: aroK (ESZ00_12235, A0A4Q1SDN5)
  shikimate + ATP = 3-phosphoshikimate + ADP + H(+) [RHEA:13121]
Step 6 of 7: 3-phosphoshikimate 1-carboxyvinyltransferase (EC 2.5.1.19). Genes: aroA (ESZ00_12865, A0A4Q1SEA8)
  3-phosphoshikimate + phosphoenolpyruvate = 5-O-(1-carboxyvinyl)-3-phosphoshikimate + phosphate [RHEA:21256]
Step 7 of 7: chorismate synthase (EC 4.2.3.5). Genes: aroC (ESZ00_01665, A0A4Q1SHN0)
  5-O-(1-carboxyvinyl)-3-phosphoshikimate = chorismate + phosphate [RHEA:21020]

Pathway: chorismate biosynthesis (metabolic intermediate biosynthesis) in Silvibacterium dinghuense.
